Fructose and mannose metabolism in Spirulina subsalsa PCC 9445
Subsystem of EMBL GEMs Spirulina subsalsa PCC 9445, a genome-scale metabolic model of Spirulina subsalsa PCC 9445. It holds 3 reactions and 4 genes.
The model file names no subsystems; reactions are grouped by the subsystem or pathway that their identifiers have in BiGG, VMH, KEGG or MetaCyc, so a group may be only a fragment of its pathway.

reaction | equation | compartment | EC | gene rule | PMID
FBA2: D Fructose 1 phosphate D glyceraldehyde 3 phosphate lyase | D-Fructose 1-phosphate <-> Dihydroxyacetone phosphate + D-Glyceraldehyde | cytosol | 4.1.2.13 | WP_026080055.1 | -
MAN1PT: Mannose 1 phosphate guanylyltransferase | GTP + H+ + D-Mannose 1-phosphate -> GDP-D-mannose + Diphosphate | cytosol | 2.7.7.13 | WP_017303151.1 or WP_017303985.1 | -
SBTD_D2: D sorbitol dehydrogenase  D fructose producing | NAD+ + D-Sorbitol -> D-Fructose + H+ + NADH | cytosol | 1.1.1.15 | WP_017302668.1 | -